Coenzyme metabolism > tetrapyrrol biosynthesis > protoporphyrin IX formation > coproporphyrinogen III oxidase activities > oxygen-dependent coproporphyrinogen III oxidase (HemF)
Asparagus officinalis, MapMan bin assignment (PLAZA 5.0)

Identifier: 7.12.4.2.1
Parent bin: Coenzyme metabolism > tetrapyrrol biosynthesis > protoporphyrin IX formation > coproporphyrinogen III oxidase activities

Genes assigned to this bin (1):
- evm.TU.AsparagusV1_08.2473.V1.1
